L-valine degradation in Herbaspirillum seropedicae SmR1

Class: Amino-acid degradation. Proteins placed by automatic annotation (unreviewed entries).

Member: 3-hydroxyisobutyrate dehydrogenase (EC 1.1.1.31). Genes: mmsB (Hsero_3066, D8J0J8)
  3-hydroxy-2-methylpropanoate + NAD(+) = 2-methyl-3-oxopropanoate + NADH + H(+) [RHEA:17681]
